MapMan bin: Amino acid metabolism > biosynthesis > pyruvate family > pyruvate-derived amino acids > dihydroxy-acid dehydratase
Species: Eucalyptus grandis
Database: MapMan bin assignment (PLAZA 5.0)
Identifier: 4.1.3.2.3
Parent bin: Amino acid metabolism > biosynthesis > pyruvate family > pyruvate-derived amino acids

Genes assigned to this bin (3):
- Eucgr.C02488
- Eucgr.H02825
- Eucgr.H02826
